Malonyl-CoA biosynthesis in Nocardia coubleae

Class: Lipid metabolism. Proteins placed by automatic annotation (unreviewed entries).

Sub-pathway: malonyl-CoA from acetyl-CoA
Step 1 of 1: biotin carboxylase (EC 6.3.4.14). Genes: accC (HGA10_19540, A0A846WA84)
  N(6)-biotinyl-L-lysyl-[protein] + hydrogencarbonate + ATP = N(6)-carboxybiotinyl-L-lysyl-[protein] + ADP + phosphate + H(+) [RHEA:13501]
Step 1 of 1: acetyl-CoA carboxytransferase (EC 2.1.3.15). Genes: accD (HGA10_06380, A0A846W1B1), accD (HGA10_19550, A0A846W809)
  N(6)-carboxybiotinyl-L-lysyl-[protein] + acetyl-CoA = N(6)-biotinyl-L-lysyl-[protein] + malonyl-CoA [RHEA:54728]
